L-lysine biosynthesis via DAP pathway in Bradyrhizobium australiense

Class: Amino-acid biosynthesis. Proteins placed by automatic annotation (unreviewed entries).

Sub-pathway: (S)-tetrahydrodipicolinate from L-aspartate
Step 1 of 4: aspartate kinase (EC 2.7.2.4). Genes: HCN58_09250 (A0A7Y4GPW5), HCN58_00155 (A0A7Y4LTL5)
  L-aspartate + ATP = 4-phospho-L-aspartate + ADP [RHEA:23776]
Step 2 of 4: aspartate-semialdehyde dehydrogenase (EC 1.2.1.11). Genes: asd (HCN58_26820, A0A7Y4LYC4), asd (HCN58_31290, A0A7Y4LYX8)
  L-aspartate 4-semialdehyde + phosphate + NADP(+) = 4-phospho-L-aspartate + NADPH + H(+) [RHEA:24284]
Step 3 of 4: 4-hydroxy-tetrahydrodipicolinate synthase (EC 4.3.3.7). Genes: dapA (HCN58_24940, A0A7Y4GVK4), dapA (HCN58_33070, A0A7Y4LZG7)
  L-aspartate 4-semialdehyde + pyruvate = (2S,4S)-4-hydroxy-2,3,4,5-tetrahydrodipicolinate + H2O + H(+) [RHEA:34171]
Step 4 of 4: 4-hydroxy-tetrahydrodipicolinate reductase (EC 1.17.1.8). Genes: dapB (HCN58_07870, A0A7Y4GPE2)
  (S)-2,3,4,5-tetrahydrodipicolinate + NADP(+) + H2O = (2S,4S)-4-hydroxy-2,3,4,5-tetrahydrodipicolinate + NADPH + H(+) [RHEA:35331]
  (S)-2,3,4,5-tetrahydrodipicolinate + NAD(+) + H2O = (2S,4S)-4-hydroxy-2,3,4,5-tetrahydrodipicolinate + NADH + H(+) [RHEA:35323]

Sub-pathway: LL-2,6-diaminopimelate from (S)-tetrahydrodipicolinate (succinylase route)
Step 1 of 3: 2,3,4,5-tetrahydropyridine-2,6-dicarboxylate N-succinyltransferase (EC 2.3.1.117). Genes: dapD (HCN58_10185, A0A7Y4GQ77)
  (S)-2,3,4,5-tetrahydrodipicolinate + succinyl-CoA + H2O = (S)-2-succinylamino-6-oxoheptanedioate + CoA [RHEA:17325]
Step 3 of 3: succinyl-diaminopimelate desuccinylase (EC 3.5.1.18). Genes: dapE (HCN58_10180, A0A7Y4GQP7), HCN58_27865 (A0A7Y4LYJ9)
  N-succinyl-(2S,6S)-2,6-diaminopimelate + H2O = (2S,6S)-2,6-diaminopimelate + succinate [RHEA:22608]

Sub-pathway: DL-2,6-diaminopimelate from LL-2,6-diaminopimelate
Step 1 of 1: diaminopimelate epimerase (EC 5.1.1.7). Genes: dapF (HCN58_31395, A0A7Y4GYI8)
  (2S,6S)-2,6-diaminopimelate = meso-2,6-diaminopimelate [RHEA:15393]

Sub-pathway: L-lysine from DL-2,6-diaminopimelate
Step 1 of 1: diaminopimelate decarboxylase (EC 4.1.1.20). Genes: lysA (HCN58_11765, A0A7Y4GQT3)
  meso-2,6-diaminopimelate + H(+) = L-lysine + CO2 [RHEA:15101]
